Organism: Rattus norvegicus (translated from human by orthology)

Regulation collected from pathway and interaction resources:
- A0A0G2JSI8 regulates transcription of [this gene product] [HTRIdb; PMID 20610535]

Target: A6IWD2
Identifier: A6IWD2